L-leucine biosynthesis in Aerolutibacter ruishenii

Class: Amino-acid biosynthesis. Proteins placed by automatic annotation (unreviewed entries).

Sub-pathway: L-leucine from 3-methyl-2-oxobutanoate
Step 1 of 4: 2-isopropylmalate synthase (EC 2.3.3.13). Genes: leuA (IP93_01943, A0A562LRT6)
  3-methyl-2-oxobutanoate + acetyl-CoA + H2O = (2S)-2-isopropylmalate + CoA + H(+) [RHEA:21524]
Step 2 of 4: 3-isopropylmalate dehydratase (EC 4.2.1.33). Genes: leuD (IP93_01941, A0A562LRY9), leuC (IP93_01942, A0A562LS25)
  (2R,3S)-3-isopropylmalate = (2S)-2-isopropylmalate [RHEA:32287]
Step 3 of 4: 3-isopropylmalate dehydrogenase (EC 1.1.1.85). Genes: leuB (IP93_01940, A0A562LRU0)
  (2R,3S)-3-isopropylmalate + NAD(+) = 4-methyl-2-oxopentanoate + CO2 + NADH [RHEA:32271]
Step 4 of 4: branched-chain-amino-acid transaminase (EC 2.6.1.42). Genes: ilvE (IP93_02316, A0A562LND8)
  L-isoleucine + 2-oxoglutarate = (S)-3-methyl-2-oxopentanoate + L-glutamate [RHEA:24801]
  L-valine + 2-oxoglutarate = 3-methyl-2-oxobutanoate + L-glutamate [RHEA:24813]
  L-leucine + 2-oxoglutarate = 4-methyl-2-oxopentanoate + L-glutamate [RHEA:18321]
